Organism: Psychroflexus aurantiacus. Proteins placed by automatic annotation (unreviewed entries).

Sub-pathway: UDP from UMP (UMPK route)
Step 1 of 1: UMP kinase (EC 2.7.4.22). Genes: pyrH (G3567_11090, A0A6B3R3V0)
  UMP + ATP = UDP + ADP [RHEA:24400]

Sub-pathway: CTP from UDP
Step 2 of 2: CTP synthase (glutamine hydrolyzing) (EC 6.3.4.2). Genes: pyrG (G3567_06455, A0A6B3QZY4)
  UTP + L-glutamine + ATP + H2O = CTP + L-glutamate + ADP + phosphate + 2 H(+) [RHEA:26426]
  L-glutamine + H2O = L-glutamate + NH4(+) [RHEA:15889]
  UTP + NH4(+) + ATP = CTP + ADP + phosphate + 2 H(+) [RHEA:16597]

Pathway: CTP biosynthesis via de novo pathway (pyrimidine metabolism) in Psychroflexus aurantiacus.
